Organism: Ananas comosus
Source: MapMan bin assignment (PLAZA 5.0)

Adenosine (6):
- LOC109713904 (methyltransferase-like protein 1)
- LOC109714094 (probable N6-adenosine-methyltransferase MT-A70-like)
- Aco001714
- LOC109727152 (E3 ubiquitin-protein ligase Hakai)
- LOC109709822 (FKBP12-interacting protein of 37 kDa)
- Aco016353

N6-methyladenosine reading (9):
Aco003339, LOC109710437, Aco004279, LOC109724604, Aco009712, Aco005183, Aco001739, LOC109727994, Aco007480

N6-methyladenosine demethylation (5):
LOC109727393, LOC109712499, Aco028330, LOC109718387, Aco023369

N6-methylated AMP degradation (1):
- LOC109709003 (adenosine deaminase-like protein)

MapMan bin: RNA processing > RNA modification > mRNA methylation
Identifier: 16.5.8
Parent bin: RNA processing > RNA modification
Child terms with annotated genes: RNA processing > RNA modification > mRNA methylation > adenosine N6-methylation (6); RNA processing > RNA modification > mRNA methylation > N6-methyladenosine methylation reading (9); RNA processing > RNA modification > mRNA methylation > N6-methyladenosine demethylation (5); RNA processing > RNA modification > mRNA methylation > N6-methylated AMP degradation (1)
